ccrgem Chondrus 1.3: purine nucleobases degradation I (anaerobic)
Organism: Chondrus crispus
3 reactions and 5 genes.

1. 5,10-Methenyltetrahydrofolate 5-hydrolase(decyclizing)
   a 5,10-methenyltetrahydrofolate + H2O <-> an N10-formyl-tetrahydrofolate + H+  (cytosol)
   Genes: (CHC_T00008670001_1) or (CHC_T00008680001_1)

2. Xanthine:NAD+ oxidoreductase
   hypoxanthine + NAD+ + H2O -> xanthine + H+ + NADH  (cytosol)
   Genes: (CHC_T00006932001_1) or (CHC_T00000194001_1) or (CHC_T00006216001_1)

3. xanthine:NAD+ oxidoreductase
   H2O + xanthine + NAD+ <-> H+ + NADH + urate  (cytosol)
   Genes: (CHC_T00006932001_1) or (CHC_T00000194001_1) or (CHC_T00006216001_1)

Genes: CHC_T00008670001_1, CHC_T00008680001_1, CHC_T00006932001_1, CHC_T00000194001_1, CHC_T00006216001_1